A KEGG organism pathway
Organism: Treponema brennaborense (Prokaryotes > Bacteria > Spirochaetota > Treponema)
Genes are placed on KEGG's reference pathway by orthology. The organism may not use every step.
Only part of this genome's gene assignments is listed here.

Reactions
* N-Acetyl-L-glutamate 5-semialdehyde => N-Acetylornithine. N-Acetylornithine + 2-Oxoglutarate <=> N-Acetyl-L-glutamate 5-semialdehyde + L-Glutamate (R02283, EC 2.6.1.11). Catalysed by acetylornithine/N-succinyldiaminopimelate aminotransferase: Trebr_1081.
* Ammonia => L-Glutamine. ATP + L-Glutamate + Ammonia <=> ADP + Orthophosphate + L-Glutamine (R00253, EC 6.3.1.2). Catalysed by glutamine synthetase: Trebr_0398, Trebr_0690.
* L-Glutamine => Carbamoyl phosphate. 2 ATP + L-Glutamine + HCO3- + H2O <=> 2 ADP + Orthophosphate + L-Glutamate + Carbamoyl phosphate (R00575, EC 6.3.5.5). Catalysed by carbamoyl-phosphate synthase large subunit: Trebr_0248.
* L-Glutamine => Ammonia. L-Glutamine + H2O <=> L-Glutamate + Ammonia (R00256, EC 6.3.5.5). Catalysed by carbamoyl-phosphate synthase large subunit: Trebr_0248.
* 2-Oxoglutarate => L-Glutamate. L-Aspartate + 2-Oxoglutarate <=> Oxaloacetate + L-Glutamate (R00355, EC 2.6.1.1). Catalysed by aspartate aminotransferase: Trebr_1512.

Name of this pathway: Arginine biosynthesis - Treponema brennaborense
KEGG pathway tbe00220
Class: Metabolism > Amino acid metabolism

Modules complete in this genome
* Ornithine biosynthesis, glutamate => ornithine (M00028)
